Organism: Nitrosomonas europaea ATCC 19718. Proteins placed by automatic annotation (unreviewed entries).

Other members. Genes: NE1168 (Q82VC6)

Pathway: hopanoid biosynthesis (secondary metabolite biosynthesis) in Nitrosomonas europaea ATCC 19718.
